EMBL GEMs Salinimicrobium terrae DSM 17865: Oxidative Phosphorylation
Organism: Salinimicrobium terrae DSM 17865
6 reactions and 11 genes.
The model file names no subsystems; reactions are grouped by the subsystem or pathway that their identifiers have in BiGG, VMH, KEGG or MetaCyc, so a group may be only a fragment of its pathway.

1. Calcium transport via ABC system, EC 3.6.3.8
   ATP [cytosol] + H2O [cytosol] + Calcium [extracellular space] => ADP [cytosol] + Calcium [cytosol] + H+ [cytosol] + Phosphate [cytosol]
   Genes: WP_037324586.1

2. Glucose dehydrogenase (ubiquinone-8 as acceptor) (periplasm)
   Ubiquinone-8 [cytosol] + D-Glucose [periplasm] + H2O [periplasm] => Ubiquinol-8 [cytosol] + D-Gluconate [periplasm] + H+ [periplasm]
   Genes: WP_051286207.1

3. NADH dehydrogenase (menaquinone-8 & 0 protons)
   H+ + Menaquinone 8 + Nicotinamide adenine dinucleotide - reduced => Menaquinol 8 + Nicotinamide adenine dinucleotide  (cytosol)
   Genes: WP_029033616.1

4. NADPH Quinone Reductase (Ubiquinone-8)
   H+ + Nicotinamide adenine dinucleotide phosphate - reduced + Ubiquinone-8 => Nicotinamide adenine dinucleotide phosphate + Ubiquinol-8  (cytosol)
   Genes: WP_051286553.1

5. NADPH Quinone Reductase (Menaquinone-8)
   H+ + Menaquinone 8 + Nicotinamide adenine dinucleotide phosphate - reduced => Menaquinol 8 + Nicotinamide adenine dinucleotide phosphate  (cytosol)
   Genes: WP_029033616.1

6. Thioredoxin reductase (NADPH), EC 1.8.1.9
   H+ + Nicotinamide adenine dinucleotide phosphate - reduced + Oxidized thioredoxin => Nicotinamide adenine dinucleotide phosphate + Reduced thioredoxin  (cytosol)
   Genes: WP_029034051.1 or WP_029034086.1 or WP_029034698.1 or WP_029035129.1 or WP_029035202.1 or (WP_029033524.1 and WP_029034698.1) or (WP_029034062.1 and WP_029034698.1) or (WP_029034086.1 and WP_029034698.1)